A KEGG organism pathway
Organism: Actinobacillus genomosp. 1 (Prokaryotes > Bacteria > other Gammaproteobacteria > Actinobacillus)
Genes are placed on KEGG's reference pathway by orthology. The organism may not use every step.

Reaction sequence 1
Step 1: Acetyl-[acyl-carrier protein] + Malonyl-[acyl-carrier protein] => Acetoacetyl-[acp]. Acetyl-[acyl-carrier protein] + Malonyl-[acyl-carrier protein] <=> Acetoacetyl-[acp] + CO2 + Acyl-carrier protein (R04355, EC 2.3.1.179, 2.3.1.41). Catalysed by 3-oxoacyl-[acyl-carrier-protein] synthase I: NYR63_09275, fabB (NYR63_01095), NYR63_09370; 3-oxoacyl-[acyl-carrier-protein] synthase II: NYR63_09290.
Step 2: Acetoacetyl-[acp] <=> (3R)-3-Hydroxybutanoyl-[acyl-carrier protein]. (3R)-3-Hydroxybutanoyl-[acyl-carrier protein] + NADP+ <=> Acetoacetyl-[acp] + NADPH + H+ (R04533, EC 1.1.1.100). Catalysed by 3-oxoacyl-[acyl-carrier protein] reductase: fabG (NYR63_09285), fabG (NYR63_10960).
Step 3: (3R)-3-Hydroxybutanoyl-[acyl-carrier protein] <=> But-2-enoyl-[acyl-carrier protein]. (3R)-3-Hydroxybutanoyl-[acyl-carrier protein] <=> But-2-enoyl-[acyl-carrier protein] + H2O (R04428, EC 4.2.1.59). Catalysed by 3-hydroxyacyl-[acyl-carrier protein] dehydratase / trans-2-decenoyl-[acyl-carrier protein] isomerase: fabA (NYR63_10505); 3-hydroxyacyl-[acyl-carrier-protein] dehydratase: fabZ (NYR63_02215).
Step 4: But-2-enoyl-[acyl-carrier protein] <=> Butyryl-[acp]. Butyryl-[acp] + NAD+ <=> But-2-enoyl-[acyl-carrier protein] + NADH + H+ (R04429, EC 1.3.1.9). Catalysed by enoyl-[acyl-carrier protein] reductase I: NYR63_03860; enoyl-[acyl-carrier protein] reductase II: NYR63_04265. Alternatively: Butyryl-[acp] + NADP+ <=> But-2-enoyl-[acyl-carrier protein] + NADPH + H+ (R04430, EC 1.3.1.10). Catalysed by enoyl-[acyl-carrier protein] reductase I: NYR63_03860.
Step 5: Butyryl-[acp] + Malonyl-[acyl-carrier protein] => 3-Oxohexanoyl-[acp]. Butyryl-[acp] + Malonyl-[acyl-carrier protein] <=> 3-Oxohexanoyl-[acp] + CO2 + Acyl-carrier protein (R04952, EC 2.3.1.179, 2.3.1.41). Catalysed by 3-oxoacyl-[acyl-carrier-protein] synthase I: NYR63_09275, fabB, NYR63_09370; 3-oxoacyl-[acyl-carrier-protein] synthase II: NYR63_09290.
Step 6: 3-Oxohexanoyl-[acp] <=> (3R)-3-Hydroxyhexanoyl-[acyl-carrier protein]. (3R)-3-Hydroxyhexanoyl-[acyl-carrier protein] + NADP+ <=> 3-Oxohexanoyl-[acp] + NADPH + H+ (R04953, EC 1.1.1.100). Catalysed by 3-oxoacyl-[acyl-carrier protein] reductase: fabG.
Step 7: (3R)-3-Hydroxyhexanoyl-[acyl-carrier protein] <=> trans-Hex-2-enoyl-[acp]. (3R)-3-Hydroxyhexanoyl-[acyl-carrier protein] <=> trans-Hex-2-enoyl-[acp] + H2O (R04954, EC 4.2.1.59). Catalysed by 3-hydroxyacyl-[acyl-carrier protein] dehydratase / trans-2-decenoyl-[acyl-carrier protein] isomerase: fabA; 3-hydroxyacyl-[acyl-carrier-protein] dehydratase: fabZ.
Step 8: trans-Hex-2-enoyl-[acp] <=> Hexanoyl-[acp]. Hexanoyl-[acp] + NAD+ <=> trans-Hex-2-enoyl-[acp] + NADH + H+ (R04955, EC 1.3.1.9). Catalysed by enoyl-[acyl-carrier protein] reductase I: NYR63_03860; enoyl-[acyl-carrier protein] reductase II: NYR63_04265. Alternatively: Hexanoyl-[acp] + NADP+ <=> trans-Hex-2-enoyl-[acp] + NADPH + H+ (R04956, EC 1.3.1.10). Catalysed by enoyl-[acyl-carrier protein] reductase I: NYR63_03860.
Step 9: Hexanoyl-[acp] + Malonyl-[acyl-carrier protein] => 3-Oxooctanoyl-[acp]. Hexanoyl-[acp] + Malonyl-[acyl-carrier protein] <=> 3-Oxooctanoyl-[acp] + CO2 + Acyl-carrier protein (R04957, EC 2.3.1.179, 2.3.1.41). Catalysed by 3-oxoacyl-[acyl-carrier-protein] synthase I: NYR63_09275, fabB, NYR63_09370; 3-oxoacyl-[acyl-carrier-protein] synthase II: NYR63_09290.
Step 10: 3-Oxooctanoyl-[acp] <=> (3R)-3-Hydroxyoctanoyl-[acyl-carrier protein]. (3R)-3-Hydroxyoctanoyl-[acyl-carrier protein] + NADP+ <=> 3-Oxooctanoyl-[acp] + NADPH + H+ (R04536, EC 1.1.1.100). Catalysed by 3-oxoacyl-[acyl-carrier protein] reductase: fabG.
Step 11: (3R)-3-Hydroxyoctanoyl-[acyl-carrier protein] <=> trans-Oct-2-enoyl-[acp]. (3R)-3-Hydroxyoctanoyl-[acyl-carrier protein] <=> trans-Oct-2-enoyl-[acp] + H2O (R04537, EC 4.2.1.59). Catalysed by 3-hydroxyacyl-[acyl-carrier protein] dehydratase / trans-2-decenoyl-[acyl-carrier protein] isomerase: fabA; 3-hydroxyacyl-[acyl-carrier-protein] dehydratase: fabZ.
Step 12: trans-Oct-2-enoyl-[acp] <=> Octanoyl-[acp]. Octanoyl-[acp] + NAD+ <=> trans-Oct-2-enoyl-[acp] + NADH + H+ (R04958, EC 1.3.1.9). Catalysed by enoyl-[acyl-carrier protein] reductase I: NYR63_03860; enoyl-[acyl-carrier protein] reductase II: NYR63_04265. Alternatively: Octanoyl-[acp] + NADP+ <=> trans-Oct-2-enoyl-[acp] + NADPH + H+ (R04959, EC 1.3.1.10). Catalysed by enoyl-[acyl-carrier protein] reductase I: NYR63_03860.
Step 13: Octanoyl-[acp] + Malonyl-[acyl-carrier protein] => 3-Oxodecanoyl-[acp]. Octanoyl-[acp] + Malonyl-[acyl-carrier protein] <=> 3-Oxodecanoyl-[acp] + CO2 + Acyl-carrier protein (R04960, EC 2.3.1.179, 2.3.1.41). Catalysed by 3-oxoacyl-[acyl-carrier-protein] synthase I: NYR63_09275, fabB, NYR63_09370; 3-oxoacyl-[acyl-carrier-protein] synthase II: NYR63_09290.
Step 14: 3-Oxodecanoyl-[acp] <=> (3R)-3-Hydroxydecanoyl-[acyl-carrier protein]. (3R)-3-Hydroxydecanoyl-[acyl-carrier protein] + NADP+ <=> 3-Oxodecanoyl-[acp] + NADPH (R04534, EC 1.1.1.100). Catalysed by 3-oxoacyl-[acyl-carrier protein] reductase: fabG.
Step 15: (3R)-3-Hydroxydecanoyl-[acyl-carrier protein] <=> trans-Dec-2-enoyl-[acp]. (3R)-3-Hydroxydecanoyl-[acyl-carrier protein] <=> trans-Dec-2-enoyl-[acp] + H2O (R04535, EC 4.2.1.59). Catalysed by 3-hydroxyacyl-[acyl-carrier protein] dehydratase / trans-2-decenoyl-[acyl-carrier protein] isomerase: fabA; 3-hydroxyacyl-[acyl-carrier-protein] dehydratase: fabZ.
Step 16: trans-Dec-2-enoyl-[acp] <=> Decanoyl-[acp]. Decanoyl-[acp] + NAD+ <=> trans-Dec-2-enoyl-[acp] + NADH + H+ (R04961, EC 1.3.1.9). Catalysed by enoyl-[acyl-carrier protein] reductase I: NYR63_03860; enoyl-[acyl-carrier protein] reductase II: NYR63_04265. Alternatively: Decanoyl-[acp] + NADP+ <=> trans-Dec-2-enoyl-[acp] + NADPH + H+ (R04962, EC 1.3.1.10). Catalysed by enoyl-[acyl-carrier protein] reductase I: NYR63_03860.
Step 17: Decanoyl-[acp] + Malonyl-[acyl-carrier protein] => 3-Oxododecanoyl-[acp]. Decanoyl-[acp] + Malonyl-[acyl-carrier protein] <=> 3-Oxododecanoyl-[acp] + CO2 + Acyl-carrier protein (R04963, EC 2.3.1.179, 2.3.1.41). Catalysed by 3-oxoacyl-[acyl-carrier-protein] synthase I: NYR63_09275, fabB, NYR63_09370; 3-oxoacyl-[acyl-carrier-protein] synthase II: NYR63_09290.
Step 18: 3-Oxododecanoyl-[acp] <=> (3R)-3-Hydroxydodecanoyl-[acyl-carrier protein]. (3R)-3-Hydroxydodecanoyl-[acyl-carrier protein] + NADP+ <=> 3-Oxododecanoyl-[acp] + NADPH + H+ (R04964, EC 1.1.1.100). Catalysed by 3-oxoacyl-[acyl-carrier protein] reductase: fabG.
Step 19: (3R)-3-Hydroxydodecanoyl-[acyl-carrier protein] <=> trans-Dodec-2-enoyl-[acp]. (3R)-3-Hydroxydodecanoyl-[acyl-carrier protein] <=> trans-Dodec-2-enoyl-[acp] + H2O (R04965, EC 4.2.1.59). Catalysed by 3-hydroxyacyl-[acyl-carrier protein] dehydratase / trans-2-decenoyl-[acyl-carrier protein] isomerase: fabA; 3-hydroxyacyl-[acyl-carrier-protein] dehydratase: fabZ.
Step 20: trans-Dodec-2-enoyl-[acp] <=> Dodecanoyl-[acyl-carrier protein]. Dodecanoyl-[acyl-carrier protein] + NAD+ <=> trans-Dodec-2-enoyl-[acp] + NADH + H+ (R04724, EC 1.3.1.9). Catalysed by enoyl-[acyl-carrier protein] reductase I: NYR63_03860; enoyl-[acyl-carrier protein] reductase II: NYR63_04265. Alternatively: Dodecanoyl-[acyl-carrier protein] + NADP+ <=> trans-Dodec-2-enoyl-[acp] + NADPH + H+ (R04725, EC 1.3.1.10). Catalysed by enoyl-[acyl-carrier protein] reductase I: NYR63_03860.
Step 21: Dodecanoyl-[acyl-carrier protein] + Malonyl-[acyl-carrier protein] => 3-Oxotetradecanoyl-[acp]. Dodecanoyl-[acyl-carrier protein] + Malonyl-[acyl-carrier protein] <=> 3-Oxotetradecanoyl-[acp] + CO2 + Acyl-carrier protein (R04726, EC 2.3.1.179, 2.3.1.41). Catalysed by 3-oxoacyl-[acyl-carrier-protein] synthase I: NYR63_09275, fabB, NYR63_09370; 3-oxoacyl-[acyl-carrier-protein] synthase II: NYR63_09290.
Step 22: 3-Oxotetradecanoyl-[acp] <=> (3R)-3-Hydroxytetradecanoyl-[acyl-carrier protein]. (3R)-3-Hydroxytetradecanoyl-[acyl-carrier protein] + NADP+ <=> 3-Oxotetradecanoyl-[acp] + NADPH + H+ (R04566, EC 1.1.1.100). Catalysed by 3-oxoacyl-[acyl-carrier protein] reductase: fabG.
Step 23: (3R)-3-Hydroxytetradecanoyl-[acyl-carrier protein] <=> trans-Tetradec-2-enoyl-[acp]. (3R)-3-Hydroxytetradecanoyl-[acyl-carrier protein] <=> trans-Tetradec-2-enoyl-[acp] + H2O (R04568, EC 4.2.1.59). Catalysed by 3-hydroxyacyl-[acyl-carrier protein] dehydratase / trans-2-decenoyl-[acyl-carrier protein] isomerase: fabA; 3-hydroxyacyl-[acyl-carrier-protein] dehydratase: fabZ.
Step 24: trans-Tetradec-2-enoyl-[acp] <=> Tetradecanoyl-[acp]. Tetradecanoyl-[acp] + NAD+ <=> trans-Tetradec-2-enoyl-[acp] + NADH + H+ (R04966, EC 1.3.1.9). Catalysed by enoyl-[acyl-carrier protein] reductase I: NYR63_03860; enoyl-[acyl-carrier protein] reductase II: NYR63_04265. Alternatively: Tetradecanoyl-[acp] + NADP+ <=> trans-Tetradec-2-enoyl-[acp] + NADPH + H+ (R04967, EC 1.3.1.10). Catalysed by enoyl-[acyl-carrier protein] reductase I: NYR63_03860.
Step 25: Tetradecanoyl-[acp] + Malonyl-[acyl-carrier protein] => 3-Oxohexadecanoyl-[acp]. Tetradecanoyl-[acp] + Malonyl-[acyl-carrier protein] <=> 3-Oxohexadecanoyl-[acp] + CO2 + Acyl-carrier protein (R04968, EC 2.3.1.179, 2.3.1.41). Catalysed by 3-oxoacyl-[acyl-carrier-protein] synthase I: NYR63_09275, fabB, NYR63_09370; 3-oxoacyl-[acyl-carrier-protein] synthase II: NYR63_09290.
Step 26: 3-Oxohexadecanoyl-[acp] <=> (3R)-3-Hydroxypalmitoyl-[acyl-carrier protein]. (3R)-3-Hydroxypalmitoyl-[acyl-carrier protein] + NADP+ <=> 3-Oxohexadecanoyl-[acp] + NADPH + H+ (R04543, EC 1.1.1.100). Catalysed by 3-oxoacyl-[acyl-carrier protein] reductase: fabG.
Step 27: (3R)-3-Hydroxypalmitoyl-[acyl-carrier protein] <=> trans-Hexadec-2-enoyl-[acp]. (3R)-3-Hydroxypalmitoyl-[acyl-carrier protein] <=> trans-Hexadec-2-enoyl-[acp] + H2O (R04544, EC 4.2.1.59). Catalysed by 3-hydroxyacyl-[acyl-carrier protein] dehydratase / trans-2-decenoyl-[acyl-carrier protein] isomerase: fabA; 3-hydroxyacyl-[acyl-carrier-protein] dehydratase: fabZ.
Step 28: trans-Hexadec-2-enoyl-[acp] <=> Hexadecanoyl-[acp]. Hexadecanoyl-[acp] + NAD+ <=> trans-Hexadec-2-enoyl-[acp] + NADH + H+ (R04969, EC 1.3.1.9). Catalysed by enoyl-[acyl-carrier protein] reductase I: NYR63_03860; enoyl-[acyl-carrier protein] reductase II: NYR63_04265. Alternatively: Hexadecanoyl-[acp] + NADP+ <=> trans-Hexadec-2-enoyl-[acp] + NADPH + H+ (R04970, EC 1.3.1.10). Catalysed by enoyl-[acyl-carrier protein] reductase I: NYR63_03860.

Reaction sequence 2 (genes listed for only part of it)
Step 1: Acetyl-CoA <=> Malonyl-CoA. ATP + Acetyl-CoA + HCO3- <=> ADP + Orthophosphate + Malonyl-CoA (R00742, EC 6.4.1.2). Catalysed by acetyl-CoA carboxylase, biotin carboxylase subunit: accC (NYR63_10360); acetyl-CoA carboxylase carboxyl transferase subunit alpha: accA (NYR63_08075); acetyl-CoA carboxylase carboxyl transferase subunit beta: accD (NYR63_03265); acetyl-CoA carboxylase biotin carboxyl carrier protein: accB (NYR63_10355).
Step 2: Malonyl-CoA => Malonyl-[acyl-carrier protein]. Malonyl-CoA + Acyl-carrier protein <=> CoA + Malonyl-[acyl-carrier protein] (R01626, EC 2.3.1.39). Catalysed by [acyl-carrier-protein] S-malonyltransferase: fabD (NYR63_10965).
Step 3: From the substrate of step 1: Acetyl-CoA => Acetyl-[acyl-carrier protein]. Reaction R01624. No gene is listed for this step.
Step 4: Acetyl-[acyl-carrier protein] + Malonyl-[acyl-carrier protein] => Acetoacetyl-[acp]. Reaction R04355 (NYR63_09275, fabB, NYR63_09370, NYR63_09290), as in step 1 of reaction sequence 1.
  Alternative to steps 3-4: Acetyl-CoA + Malonyl-[acyl-carrier protein] => Acetoacetyl-[acp]. Acetyl-CoA + Malonyl-[acyl-carrier protein] <=> Acetoacetyl-[acp] + CoA + CO2 (R10707, EC 2.3.1.180). Catalysed by 3-oxoacyl-[acyl-carrier-protein] synthase III: NYR63_09300, NYR63_07415.

Further reactions
  Hexadecanoic acid => Palmitoyl-CoA. ATP + Hexadecanoic acid + CoA <=> AMP + Palmitoyl-CoA + Diphosphate (R01280, EC 6.2.1.3). Catalysed by long-chain-fatty-acid---CoA ligase: fadD (NYR63_02160), NYR63_07910.
  Acyl-[acyl-carrier protein] + Malonyl-[acyl-carrier protein] => 3-Oxoacyl-[acyl-carrier protein]. Acyl-[acyl-carrier protein] + Malonyl-[acyl-carrier protein] <=> 3-Oxoacyl-[acyl-carrier protein] + CO2 + Acyl-carrier protein (R02768, EC 2.3.1.179, 2.3.1.41). Catalysed by 3-oxoacyl-[acyl-carrier-protein] synthase I: NYR63_09275, fabB, NYR63_09370; 3-oxoacyl-[acyl-carrier-protein] synthase II: NYR63_09290.
  3-Oxoacyl-[acyl-carrier protein] <=> (3R)-3-Hydroxyacyl-[acyl-carrier protein]. (3R)-3-Hydroxyacyl-[acyl-carrier protein] + NADP+ <=> 3-Oxoacyl-[acyl-carrier protein] + NADPH + H+ (R02767, EC 1.1.1.100). Catalysed by 3-oxoacyl-[acyl-carrier protein] reductase: fabG.
  (3R)-3-Hydroxyacyl-[acyl-carrier protein] <=> trans-2,3-Dehydroacyl-[acyl-carrier protein]. (3R)-3-Hydroxyacyl-[acyl-carrier protein] <=> trans-2,3-Dehydroacyl-[acyl-carrier protein] + H2O (R10208, EC 4.2.1.59). Catalysed by 3-hydroxyacyl-[acyl-carrier protein] dehydratase / trans-2-decenoyl-[acyl-carrier protein] isomerase: fabA; 3-hydroxyacyl-[acyl-carrier-protein] dehydratase: fabZ.
  trans-2,3-Dehydroacyl-[acyl-carrier protein] <=> Acyl-[acyl-carrier protein]. Acyl-[acyl-carrier protein] + NAD+ <=> trans-2,3-Dehydroacyl-[acyl-carrier protein] + NADH + H+ (R01403, EC 1.3.1.9). Catalysed by enoyl-[acyl-carrier protein] reductase I: NYR63_03860; enoyl-[acyl-carrier protein] reductase II: NYR63_04265.
  trans-2,3-Dehydroacyl-[acyl-carrier protein] <=> Acyl-[acyl-carrier protein]. Acyl-[acyl-carrier protein] + NADP+ <=> trans-2,3-Dehydroacyl-[acyl-carrier protein] + NADPH + H+ (R01404, EC 1.3.1.10). Catalysed by enoyl-[acyl-carrier protein] reductase I: NYR63_03860.
  Hexadecanoyl-[acp] + Malonyl-[acyl-carrier protein] => 3-Oxostearoyl-[acp]. Hexadecanoyl-[acp] + Malonyl-[acyl-carrier protein] <=> 3-Oxostearoyl-[acp] + Acyl-carrier protein + CO2 (R07762, EC 2.3.1.179, 2.3.1.41). Catalysed by 3-oxoacyl-[acyl-carrier-protein] synthase I: NYR63_09275, fabB, NYR63_09370; 3-oxoacyl-[acyl-carrier-protein] synthase II: NYR63_09290.
  3-Oxostearoyl-[acp] <=> (3R)-3-Hydroxyoctadecanoyl-[acyl-carrier protein]. 3-Oxostearoyl-[acp] + NADPH + H+ <=> (3R)-3-Hydroxyoctadecanoyl-[acyl-carrier protein] + NADP+ (R07763, EC 1.1.1.100). Catalysed by 3-oxoacyl-[acyl-carrier protein] reductase: fabG.
  (3R)-3-Hydroxyoctadecanoyl-[acyl-carrier protein] <=> (2E)-Octadecenoyl-[acp]. (3R)-3-Hydroxyoctadecanoyl-[acyl-carrier protein] <=> (2E)-Octadecenoyl-[acp] + H2O (R07764, EC 2.3.1.-, 4.2.1.-). Catalysed by 3-hydroxyacyl-[acyl-carrier-protein] dehydratase: fabZ.
  (2E)-Octadecenoyl-[acp] <=> Octadecanoyl-[acyl-carrier protein]. (2E)-Octadecenoyl-[acp] + NADH + H+ <=> Octadecanoyl-[acyl-carrier protein] + NAD+ (R07765, EC 1.3.1.9). Catalysed by enoyl-[acyl-carrier protein] reductase I: NYR63_03860; enoyl-[acyl-carrier protein] reductase II: NYR63_04265.
  trans-Dec-2-enoyl-[acp] <=> cis-Dec-3-enoyl-[acp] (R07639, EC 5.3.3.14). Catalysed by 3-hydroxyacyl-[acyl-carrier protein] dehydratase / trans-2-decenoyl-[acyl-carrier protein] isomerase: fabA.
  Long-chain fatty acid => Long-chain acyl-CoA. ATP + Long-chain fatty acid + CoA <=> AMP + Diphosphate + Long-chain acyl-CoA (R00390, EC 6.2.1.3). Catalysed by long-chain-fatty-acid---CoA ligase: fadD, NYR63_07910.

Other genes on the map
  NYR63_09365: acyl carrier protein [K02078]
  NYR63_09395: phosphopantetheine-binding protein [K02078]
  NYR63_09400: acyl carrier protein [K02078]
  acpP (NYR63_09975): acyl carrier protein [K02078]

This pathway is Fatty acid biosynthesis - Actinobacillus genomosp. 1.
KEGG pathway agp00061
Class: Metabolism > Lipid metabolism

Modules complete in this genome
  beta-Oxidation, acyl-CoA synthesis (M00086)
  Fatty acid biosynthesis, initiation (M00082)
  Fatty acid biosynthesis, elongation (M00083)
